MapMan bin: Cell cycle organisation > DNA replication > initiation > MCM8-9 auxiliary complex
Species: Chlamydomonas reinhardtii
Database: MapMan bin assignment (PLAZA 5.0)
Identifier: 13.2.2.2
Parent bin: Cell cycle organisation > DNA replication > initiation
Child terms with annotated genes: Cell cycle organisation > DNA replication > initiation > MCM8-9 auxiliary complex > component MCM8 (1)

Cell cycle organisation > DNA replication > initiation > MCM8-9 auxiliary complex > component MCM8 (1):
CHLRE_16g665950v5
